Organism: Afipia carboxidovorans OM5, genome GCF_000218565.1 (Alphaproteobacteria); 5 of 37 orthologous groups of one pathway present.

- MltE, Lytic murein transglycosylase or regulatory protein (may contain LysM/invasin domain), includes type III secretion system proteins IagB/IpgF/YsaH (COG0741): OCA5_RS01590 (WP_012561377.1, 240 aa), OCA5_RS02525 (WP_012561186.1, 306 aa), OCA5_RS08090 (WP_012563583.1, 253 aa), OCA5_RS10990 (WP_041559570.1, 731 aa), OCA5_RS11250 (WP_012562924.1, 313 aa), OCA5_RS13820 (WP_012562386.1, 164 aa), OCA5_RS18290 (WP_012564814.1, 244 aa)
- SctL, Flagellar biosynthesis/Type III secretion system stator protein FliH/YscL/OrgB/HrpE, SctL family (COG1317): OCA5_RS13875 (WP_012562375.1, 209 aa)
- SctN, Flagellar biosynthesis/Type III secretion system ATPase FliI/YscN/InvC/EscN, SctN family (COG1157): OCA5_RS05005 (WP_012564242.1, 441 aa)
- SctQ, Flagellar biosynthesis/Type III secretion system protein FliN/YscQ/SpaO/HrcQ, SctQ family (COG1886): OCA5_RS11380 (WP_012562898.1, 80 aa), OCA5_RS13870 (WP_012562376.1, 119 aa)
- YlqH, Type III secretion system substrate exporter, FlhB-like (COG2257): OCA5_RS11520 (WP_012562871.1, 91 aa)
Not found in this genome: FlgN (COG3418), LcrH (COG6021), LcrQ (COG6030), SctA (COG6009), SctB (COG6010), SctD (COG6011), SctE (COG5613), SctF (COG6012), SctG (COG3126), SctI (COG6013), SctJ (COG4669), SctK (COG6014), SctO (COG6015), SctP (COG6016), SctR (COG4790), SctS (COG4794), SctT (COG4791), SctU (COG4792), SctV (COG4789), SctW (COG6017), SycN (COG6023), TyeA (COG6024), YopE (COG6025), YopH (COG5599), YopM (COG4886), YopP (COG6026), YopR (COG6028), YopT (COG6029), YscB (COG6020), YscE (COG6019), YscG (COG6018), YscX (COG6022)

Pathway or system: Type III secretion system.
